Organism: Brassica rapa
Source: MapMan bin assignment (PLAZA 5.0)

Genes assigned to this bin (6):
BraA06t27517Z, BraA07t28819Z, BraA07t28820Z, BraA08t34440Z, BraA08t34441Z, BraA09t39187Z

MapMan bin: Protein modification > phosphorylation > protein aspartate phosphatase superfamily > FCP phosphatase families > subcluster D phosphatase
Identifier: 18.4.26.1.2
Parent bin: Protein modification > phosphorylation > protein aspartate phosphatase superfamily > FCP phosphatase families
